Pathway: Novobiocin biosynthesis - Rufibacter sp. DG15C
KEGG pathway rud00401
Organism: Rufibacter sp. DG15C (Prokaryotes > Bacteria > Bacteroidota > Rufibacter)
Genes are placed on KEGG's reference pathway by orthology. The organism may not use every step.
Class: Metabolism > Biosynthesis of other secondary metabolites

Reactions
  L-Tyrosine <=> 3-(4-Hydroxyphenyl)pyruvate. L-Tyrosine + 2-Oxoglutarate <=> 3-(4-Hydroxyphenyl)pyruvate + L-Glutamate (R00734, EC 2.6.1.1, 2.6.1.9). Catalysed by aspartate aminotransferase: TH61_11810, TH61_14090; histidinol-phosphate aminotransferase: TH61_14805.
